Organism: Microbacterium rhizomatis. Proteins placed by automatic annotation (unreviewed entries).

Other members. Genes: F6B43_05970 (A0A5J5J502)

Pathway: glycosylphosphatidylinositol-anchor biosynthesis (glycolipid biosynthesis) in Microbacterium rhizomatis.
